Coenzyme F0 biosynthesis in Streptomyces tateyamensis

Class: Cofactor biosynthesis. Proteins placed by automatic annotation (unreviewed entries).

Member: 5-amino-6-(D-ribitylamino)uracil--L-tyrosine 4-hydroxyphenyl transferase (EC 2.5.1.147); 7,8-didemethyl-8-hydroxy-5-deazariboflavin synthase (EC 4.3.1.32). Genes: fbiC (C7C46_11540, A0A2V4NCV5)
  5-amino-6-(D-ribitylamino)uracil + L-tyrosine + S-adenosyl-L-methionine = 5-amino-5-(4-hydroxybenzyl)-6-(D-ribitylimino)-5,6-dihydrouracil + 2-iminoacetate + 5'-deoxyadenosine + L-methionine + H(+) [RHEA:55200]
  5-amino-5-(4-hydroxybenzyl)-6-(D-ribitylimino)-5,6-dihydrouracil + S-adenosyl-L-methionine = 7,8-didemethyl-8-hydroxy-5-deazariboflavin + 5'-deoxyadenosine + L-methionine + NH4(+) + H(+) [RHEA:55204]
